# Lysine degradation - Trichormus variabilis
KEGG pathway ava00310
Organism: Trichormus variabilis (Prokaryotes > Bacteria > Cyanobacteriota > Trichormus)
Genes are placed on KEGG's reference pathway by orthology. The organism may not use every step.
Class: Metabolism > Amino acid metabolism

Reactions:
5-Oxopentanoate <=> Glutarate. 5-Oxopentanoate + NAD+ + H2O <=> Glutarate + NADH + H+ (R02401, EC 1.2.1.20). Catalysed by succinate-semialdehyde dehydrogenase / glutarate-semialdehyde dehydrogenase: Ava_3534.
(S)-2-Hydroxyglutarate => 2-Oxoglutarate. (S)-2-Hydroxyglutarate + Quinone <=> 2-Oxoglutarate + Hydroquinone (R12217, EC 1.1.5.13). Catalysed by (S)-2-hydroxyglutarate dehydrogenase: Ava_1107.
Enzyme N6-(dihydrolipoyl)lysine => Enzyme N6-(lipoyl)lysine. Enzyme N6-(dihydrolipoyl)lysine + NAD+ <=> Enzyme N6-(lipoyl)lysine + NADH + H+ (R07618, EC 1.8.1.4). Catalysed by dihydrolipoyl dehydrogenase: Ava_1927.
4-Trimethylammoniobutanal => 4-Trimethylammoniobutanoate. 4-Trimethylammoniobutanal + NAD+ + H2O <=> 4-Trimethylammoniobutanoate + NADH + H+ (R03283, EC 1.2.1.3). Catalysed by aldehyde dehydrogenase (NAD+): Ava_3615.

Compounds on the reference map, across all species:
Acetyl-CoA; 2-Oxoglutarate; Glycine; Succinate; L-Lysine; Thiamin diphosphate; Butanoyl-CoA; Acetoacetate; 2-Oxoadipate; Acetoacetyl-CoA; L-Pipecolate; 5-Aminopentanoate; N6-(L-1,3-Dicarboxypropyl)-L-lysine; (S)-2,3,4,5-Tetrahydropyridine-2-carboxylate; Carnitine; Glutarate; Glutaryl-CoA; D-Lysine; Crotonoyl-CoA; L-2-Aminoadipate; 5-Aminopentanamide; (R)-2-Hydroxyglutarate; (3S)-3,6-Diaminohexanoate; (S)-3-Hydroxybutanoyl-CoA; 4-Trimethylammoniobutanal; 4-Trimethylammoniobutanoate; (3S,5S)-3,5-Diaminohexanoate; Procollagen 5-hydroxy-L-lysine; (3S)-3-Hydroxy-N6,N6,N6-trimethyl-L-lysine; Cadaverine; Protein lysine; N6-Acetyl-L-lysine; 5-Acetamidopentanoate; (S)-2-Hydroxyglutarate; 6-Amino-2-oxohexanoate; 5-Oxopentanoate; 5-Phosphooxy-L-lysine; (S)-5-Amino-3-oxohexanoic acid; N6,N6,N6-Trimethyl-L-lysine; D-Lysopine; L-2-Aminoadipate 6-semialdehyde; Delta1-Piperideine-2-carboxylate; 5-(D-Galactosyloxy)-L-lysine-procollagen; (2R,5S)-2,5-Diaminohexanoate; L-3-Aminobutyryl-CoA; Protein N6-methyl-L-lysine; Protein N6,N6-dimethyl-L-lysine; Protein N6,N6,N6-trimethyl-L-lysine; 6-Acetamido-2-oxohexanoate; 2-Amino-5-oxohexanoate; [Dihydrolipoyllysine-residue succinyltransferase] S-glutaryldihydrolipoyllysine; 5-Aminopentanal; Enzyme N6-(lipoyl)lysine; Enzyme N6-(dihydrolipoyl)lysine; L-Hydroxylysine; 4-Carboxy-1-hydroxybutyryl-ThPP

Related pathways:
Citrate cycle (TCA cycle); Lysine biosynthesis; Penicillin and cephalosporin biosynthesis; Biotin metabolism
